Transport, Outer Membrane in Halomonas subglaciescola ACAM 12
Subsystem of EMBL GEMs Halomonas subglaciescola ACAM 12, a genome-scale metabolic model of Halomonas subglaciescola ACAM 12. It holds 32 reactions and 15 genes.
The model file names no subsystems; reactions are grouped by the subsystem or pathway that their identifiers have in BiGG, VMH, KEGG or MetaCyc, so a group may be only a fragment of its pathway.

1. 3-methylbutanoic acid transport via diffusion (extracellular to periplasm)
   3-Methylbutanoic acid [extracellular space] <=> 3-Methylbutanoic acid [periplasm]
   Genes: WP_079550937.1 or WP_079553284.1

2. 4-hydroxybenzaldehyde transport via diffusion (extracellular to periplasm)
   4-Hydroxybenzaldehyde [extracellular space] <=> 4-Hydroxybenzaldehyde [periplasm]
   Genes: WP_079550937.1 or WP_079553284.1

3. Arsenate transporter (extracellular to periplasm)
   Arsenate [extracellular space] <=> Arsenate [periplasm]
   Genes: WP_079550937.1 or WP_079553284.1

4. Benzaldehyde transport via diffusion (Extra-organism to periplasm)
   Benzaldehyde [periplasm] <=> Benzaldehyde [extracellular space]
   Genes: WP_079550937.1 or WP_079553284.1

5. Catechol transport via diffusion  extracellular to periplasm
   Catechol [extracellular space] <=> Catechol [periplasm]

6. CHOLS LPAREN ex RPAREN
   Choline sulfate [extracellular space] <=> Choline sulfate [periplasm]
   Genes: WP_079551056.1

7. Chloramphenicol transport via TolC system
   Chloramphenicol [periplasm] + H+ [periplasm] => H+ [cytosol] + Chloramphenicol [extracellular space]
   Genes: WP_079554355.1 and WP_079554357.1 and WP_079554359.1

8. Fatty acid (dodecanoate) transport via facilitated irreversible diffusion (extracellular to periplasm)
   Dodecanoate (n-C12:0) [extracellular space] => Dodecanoate (n-C12:0) [periplasm]
   Genes: WP_079552336.1

9. Doxorubicin transport via TolC system
   Doxorubicin [periplasm] + H+ [periplasm] => H+ [cytosol] + Doxorubicin [extracellular space]
   Genes: WP_079554355.1 and WP_079554357.1 and WP_079554359.1

10. Fe-enterobactin transport via ton system (extracellular)
   Fe-enterobactin [extracellular space] + H+ [periplasm] => H+ [cytosol] + Fe-enterobactin [periplasm]
   Genes: WP_079550719.1 and WP_079550722.1 and WP_079551091.1 and WP_079552027.1

11. Ferroxamine transport via ton system (extracellular)
   Ferroxamine [extracellular space] + H+ [periplasm] => H+ [cytosol] + Ferroxamine [periplasm]
   Genes: (WP_079550719.1 and WP_079550722.1 and WP_079551091.1 and WP_079554277.1) or (WP_079550719.1 and WP_079550722.1 and WP_079551091.1 and WP_079554281.1)

12. Fusidic acid transport via TolC system
   Fusidic acid [periplasm] + H+ [periplasm] => H+ [cytosol] + Fusidic acid [extracellular space]
   Genes: WP_079554355.1 and WP_079554357.1 and WP_079554359.1

13. Guanine transport via diffusion (extracellular to periplasm)
   Guanine [extracellular space] <=> Guanine [periplasm]
   Genes: WP_079550937.1 or WP_079553284.1

14. Hexadecanoate transport via facilitated irreversible diffusion (extracellular to periplasm)
   Hexadecanoate (n-C16:0) [extracellular space] => Hexadecanoate (n-C16:0) [periplasm]
   Genes: WP_079552336.1

15. Hexadecenoate transport via facilitated irreversible diffusion (extracellular to periplasm)
   Hexadecenoate (n-C16:1) [extracellular space] => Hexadecenoate (n-C16:1) [periplasm]
   Genes: WP_079552336.1

16. 4-hydroxyphenylacetate transport via diffusion (extracellular to periplasm)
   4-Hydroxyphenylacetate [extracellular space] <=> 4-Hydroxyphenylacetate [periplasm]
   Genes: WP_079551727.1

17. Isobutyrate transport via diffusion (extracellular to periplasm)
   Isobutyrate [extracellular space] <=> Isobutyrate [periplasm]
   Genes: WP_079550937.1 or WP_079553284.1

18. KDO(2)-lipid IV A transport via vector (periplasm to extracellular)
   KDO(2)-lipid IV(A) [periplasm] => KDO(2)-lipid IV(A) [extracellular space]

19. Minocycline transport via TolC system
   H+ [periplasm] + Minocycline [periplasm] => H+ [cytosol] + Minocycline [extracellular space]
   Genes: WP_079554355.1 and WP_079554357.1 and WP_079554359.1

20. Octadecanoate transport via facilitated irreversible diffusion (extracellular to periplasm)
   Octadecanoate (n-C18:0) [extracellular space] => Octadecanoate (n-C18:0) [periplasm]
   Genes: WP_079552336.1

21. Octadecenoate (n-C18:1) transport via facilitated irreversible diffusion (extracellular to periplasm)
   Octadecenoate (n-C18:1) [extracellular space] => Octadecenoate (n-C18:1) [periplasm]
   Genes: WP_079552336.1

22. Oxalate:Formate antiporter (extracellular to periplasm)
   Oxalate [extracellular space] <=> Oxalate [periplasm]
   Genes: WP_079550937.1 or WP_079553284.1

23. Propanol transport via diffusion (extracellular to periplasm)
   1-Propanol [extracellular space] <=> 1-Propanol [periplasm]
   Genes: WP_079550937.1 or WP_079553284.1

24. Salmochelin S4 Fe III transport via ton system extracellular
   H+ [periplasm] + Salmochelin-S4-Fe-III [extracellular space] => H+ [cytosol] + Salmochelin-S4-Fe-III [periplasm]
   Genes: (WP_079550719.1 and WP_079550722.1 and WP_079551091.1 and WP_079552027.1) or (WP_079550719.1 and WP_079550722.1 and WP_079551091.1 and WP_079553169.1)

25. Toluene  outer membrane porin transport
   Toluene [extracellular space] <=> Toluene [periplasm]
   Genes: WP_079550937.1 or WP_079553284.1

26. Tetradecanoate transport via facilitated irreversible diffusion (extracellular to periplasm)
   Tetradecanoate (n-C14:0) [extracellular space] => Tetradecanoate (n-C14:0) [periplasm]
   Genes: WP_079552336.1

27. Tetradecenoate transport via facilitated irreversible diffusion (extracellular to periplasm)
   Tetradecenoate (n-C14:1) [extracellular space] => Tetradecenoate (n-C14:1) [periplasm]
   Genes: WP_079552336.1

28. Tetracycline transport via TolC system
   H+ [periplasm] + Tetracycline [periplasm] => H+ [cytosol] + Tetracycline [extracellular space]
   Genes: WP_079554355.1 and WP_079554357.1 and WP_079554359.1

29. Novobiocin transport via diffusion (extracellular to periplasm)
   Novobiocin [extracellular space] <=> Novobiocin [periplasm]
   Genes: none (spontaneous)

30. Novobiocin transport via TolC system
   H+ [periplasm] + Novobiocin [periplasm] => H+ [cytosol] + Novobiocin [extracellular space]
   Genes: WP_079554355.1 and WP_079554357.1 and WP_079554359.1

31. Rifampin transport via diffusion (extracellular to periplasm)
   Rifampin [extracellular space] <=> Rifampin [periplasm]
   Genes: none (spontaneous)

32. Rifampin transport via TolC system
   H+ [periplasm] + Rifampin [periplasm] => H+ [cytosol] + Rifampin [extracellular space]
   Genes: WP_079554355.1 and WP_079554357.1 and WP_079554359.1

Genes: WP_079550937.1, WP_079553284.1, WP_079551056.1, WP_079554355.1, WP_079554357.1, WP_079554359.1, WP_079552336.1, WP_079550719.1, WP_079550722.1, WP_079551091.1, WP_079552027.1, WP_079554277.1, WP_079554281.1, WP_079551727.1, WP_079553169.1